Hexose metabolism in Hemiprocne comata

Class: Carbohydrate metabolism. Proteins placed by automatic annotation (unreviewed entries).

Member: aldose 1-epimerase (EC 5.1.3.3). Genes: Galm (HEMCOM_R13701, A0A7K9CWD1)
  alpha-D-glucose = beta-D-glucose [RHEA:10264]
  alpha-D-galactose = beta-D-galactose [RHEA:28675]
Member: hexokinase (EC 2.7.1.1); glucokinase (EC 2.7.1.2). Genes: Hk2_0 (HEMCOM_R05007, A0A7K9D7T2), Gck (HEMCOM_R05568, A0A7K9DMY6), Hk2_1 (HEMCOM_R10572, A0A7K9DPH8), Hk1_0 (HEMCOM_R11650, A0A7K9DRW0), Hk1_1 (HEMCOM_R11657, A0A7K9DT49)
  D-glucose + ATP = D-glucose 6-phosphate + ADP + H(+) [RHEA:17825]
  a D-hexose + ATP = a D-hexose 6-phosphate + ADP + H(+) [RHEA:22740]
  D-fructose + ATP = D-fructose 6-phosphate + ADP + H(+) [RHEA:16125]
